A KEGG organism pathway
Organism: Desulfobaculum bizertense (Prokaryotes > Bacteria > Thermodesulfobacteriota > Desulfobaculum)
Derived from the reference map by orthology, which does not show that the pathway is active here.

## Reactions
* di-trans,poly-cis-Undecaprenyl diphosphate => di-trans,poly-cis-Undecaprenyl phosphate. di-trans,poly-cis-Undecaprenyl diphosphate + H2O <=> di-trans,poly-cis-Undecaprenyl phosphate + Orthophosphate (R05627, EC 3.6.1.27). Catalysed by undecaprenyl-diphosphatase: LWC08_04680.

The pathway described above: Teichoic acid biosynthesis - Desulfobaculum bizertense
KEGG pathway pbiz00552
Class: Metabolism > Glycan biosynthesis and metabolism

Teichoic acids (TAs) are a class of cell surface glycopolymers found in the cell wall of Gram-positive bacteria. They are anionic polymers consisting of glycerol phosphate (GroP) or ribitol phosphate (RboP) repeat units linked by phosphodiester bonds. There are two types of teichoic acids: wall teichoic acid (WTA), which is attached to peptidoglycan by a disaccharide linkage unit, and lipoteichoic acid (LTA), which is attached to the plasma membrane by the Glc-DAG anchor. The repat units of both WTA and LTA may further be modified by glycosyl residues and/or D-alanine esters, generating structural variations.
